Organism: Oceanisphaera profunda. Proteins placed by automatic annotation (unreviewed entries).

Sub-pathway: menaquinol from 1,4-dihydroxy-2-naphthoate
Step 1 of 2: 1,4-dihydroxy-2-naphthoate polyprenyltransferase (EC 2.5.1.74). Genes: menA (CBP31_06985, A0A1Y0D4D8)
  an all-trans-polyprenyl diphosphate + 1,4-dihydroxy-2-naphthoate + H(+) = a 2-demethylmenaquinol + CO2 + diphosphate [RHEA:26478]
Step 2 of 2: demethylmenaquinone methyltransferase (EC 2.1.1.163); 2-methoxy-6-polyprenyl-1,4-benzoquinol methylase (EC 2.1.1.201). Genes: ubiE (CBP31_08975, A0A1Y0D5B9)
  a 2-demethylmenaquinol + S-adenosyl-L-methionine = a menaquinol + S-adenosyl-L-homocysteine + H(+) [RHEA:42640]
  a 2-methoxy-6-(all-trans-polyprenyl)benzene-1,4-diol + S-adenosyl-L-methionine = a 5-methoxy-2-methyl-3-(all-trans-polyprenyl)benzene-1,4-diol + S-adenosyl-L-homocysteine + H(+) [RHEA:28286]

Pathway: menaquinone biosynthesis (quinol/quinone metabolism) in Oceanisphaera profunda.
